TCA cycle in Roseburia hominis A2-183

Genome GCF_000225345.1 (Clostridia); 7 of 16 orthologous groups present.

- GltA, Citrate synthase (COG0372; EC 2.3.3.16): RHOM_RS07795 (WP_014079748.1, 453 aa), RHOM_RS13335 (WP_172623729.1, 454 aa)
- AcnA, Aconitase A (COG1048; EC 4.2.1.3): RHOM_RS15430 (WP_014081205.1, 767 aa)
- Icd, Isocitrate dehydrogenase (COG0538; EC 1.1.1.42): RHOM_RS07680 (WP_014079725.1, 404 aa)
- LeuB, Isocitrate dehydrogenase (COG0473; EC 1.1.1.42): RHOM_RS06095 (WP_014079408.1, 366 aa)
- TtdA, Fumarate hydratase class I, N-terminal domain (COG1951; EC 4.2.1.2): RHOM_RS00065 (WP_014078236.1, 281 aa)
- FumA, Fumarate hydratase class I, C-terminal domain (COG1838; EC 4.2.1.2): RHOM_RS00070 (WP_014078237.1, 186 aa)
- Mdh, Malate dehydrogenase (COG0039; EC 1.1.1.37): RHOM_RS15425 (WP_014081204.1, 315 aa)
Not found in this genome: AcnB (COG1049), IcdM (COG2838), SucA (COG0567), SucD (COG0074), SucC (COG0045), SdhA (COG1053), SdhB/FrdB (COG0479), FumC (COG0114), AllD (COG2055)
